MapMan bin: Photosynthesis > photophosphorylation > photosystem I > assembly and maintenance > assembly factor (Y3IP1)
Species: Panicum hallii
Database: MapMan bin assignment (PLAZA 5.0)
Identifier: 1.1.4.3.6
Parent bin: Photosynthesis > photophosphorylation > photosystem I > assembly and maintenance

Genes assigned to this bin (1):
- Pahal.5G125400
